Organism: Cenchrus purpureus
Source: MapMan bin assignment (PLAZA 5.0)

Genes assigned to this bin (2):
- GWHGAORA025534
- GWHGAORA061044

MapMan bin: Cell cycle organisation > DNA replication > preinitiation > chromatin stabilizing factor (TSK)
Identifier: 13.2.1.7
Parent bin: Cell cycle organisation > DNA replication > preinitiation
